Adenosylcobalamin biosynthesis in Albimonas pacifica

Class: Cofactor biosynthesis. Proteins placed by automatic annotation (unreviewed entries).

Sub-pathway: cob(II)yrinate a,c-diamide from precorrin-2 (aerobic route)
Step 9 of 10: hydrogenobyrinic acid a,c-diamide synthase (glutamine-hydrolyzing) (EC 6.3.5.9). Genes: cobB (SAMN05216258_109210, A0A1I3L502)
  hydrogenobyrinate + 2 L-glutamine + 2 ATP + 2 H2O = hydrogenobyrinate a,c-diamide + 2 L-glutamate + 2 ADP + 2 phosphate + 2 H(+) [RHEA:12544]

Sub-pathway: cob(II)yrinate a,c-diamide from sirohydrochlorin (anaerobic route)
Step 6 of 10: cobalt-precorrin-5B (C(1))-methyltransferase (EC 2.1.1.195). Genes: cbiD (SAMN05216258_101540, A0A1I3C363)
  Co-precorrin-5B + S-adenosyl-L-methionine = Co-precorrin-6A + S-adenosyl-L-homocysteine [RHEA:26285]

Sub-pathway: adenosylcobalamin from cob(II)yrinate a,c-diamide
Step 2 of 7: corrinoid adenosyltransferase (EC 2.5.1.17). Genes: SAMN05216258_103334 (A0A1I3EEQ5), SAMN05216258_112134 (A0A1I3N6F0)
  2 cob(II)yrinate a,c diamide + reduced [electron-transfer flavoprotein] + 2 ATP = 2 adenosylcob(III)yrinate a,c-diamide + 2 triphosphate + oxidized [electron-transfer flavoprotein] + 3 H(+) [RHEA:11528]
  2 cob(II)alamin + reduced [electron-transfer flavoprotein] + 2 ATP = 2 adenosylcob(III)alamin + 2 triphosphate + oxidized [electron-transfer flavoprotein] + 3 H(+) [RHEA:28671]
Step 5 of 7: adenosylcobinamide-phosphate guanylyltransferase (EC 2.7.7.62); adenosylcobinamide kinase (EC 2.7.1.156). Genes: SAMN05216258_103338 (A0A1I3EF36)
  adenosylcob(III)inamide phosphate + GTP + H(+) = adenosylcob(III)inamide-GDP + diphosphate [RHEA:22712]
  adenosylcob(III)inamide + GTP = adenosylcob(III)inamide phosphate + GDP + H(+) [RHEA:15765]
  adenosylcob(III)inamide + ATP = adenosylcob(III)inamide phosphate + ADP + H(+) [RHEA:15769]
Step 7 of 7: adenosylcobinamide-GDP ribazoletransferase (EC 2.7.8.26). Genes: cobS (SAMN05216258_101538, A0A1I3C2Z3)
  alpha-ribazole + adenosylcob(III)inamide-GDP = adenosylcob(III)alamin + GMP + H(+) [RHEA:16049]
  alpha-ribazole 5'-phosphate + adenosylcob(III)inamide-GDP = adenosylcob(III)alamin 5'-phosphate + GMP + H(+) [RHEA:23560]

Not placed at a step:
Other members. Genes: SAMN05216258_101541 (A0A1I3C317), cobQ (SAMN05216258_103335, A0A1I3EFH9), cobD (SAMN05216258_103336, A0A1I3EFI7), SAMN05216258_109212 (A0A1I3L534), SAMN05216258_109213 (A0A1I3L583), SAMN05216258_109216 (A0A1I3L5C0), SAMN05216258_109214 (A0A1I3L5C2), SAMN05216258_109215 (A0A1I3L5X5)
